Planktothrix_mougeotii_NIVA-CYA_405_net_KBase_model (jackmeersman/ComputationalBiologyResearch): Metabolism of xenobiotics by cytochrome P450
Organism: Planktothrix mougeotii
19 reactions and 3 genes.
The model file names no subsystems; reactions are grouped by the subsystem or pathway that their identifiers have in BiGG, VMH, KEGG or MetaCyc, so a group may be only a fragment of its pathway.

reaction | equation | compartment | EC | gene rule | PMID
1 1 dichloroethylene epoxide glutathione S chloroepoxyethyltransferase 2 S glutathionylacetyl chloride forming | GSH + 2,2-Dichlorooxirane ⇌ H+ + Cl- + 2-(S-Glutathionyl)acetyl chloride | cytosol_0 | 2.5.1.18 | kb|g.215939.CDS.1947 | -
chloroacetyl chloride glutathione S chloroacetyltransferase | GSH + Chloroacetyl chloride ⇌ H+ + Cl- + S-(2-Chloroacetyl)glutathione | cytosol_0 | 2.5.1.18 | kb|g.215939.CDS.1947 | -
2 S glutathionylacetyl chloride glutathione 2 S glutathionylacetyltransferase | GSH + 2-(S-Glutathionyl)acetyl chloride ⇌ H+ + Cl- + 2-(S-Glutathionyl)acetyl glutathione | cytosol_0 | 2.5.1.18 | kb|g.215939.CDS.1947 | -
trichloroethene glutathione S 1 2 dichlorovinyltransferase | GSH + TCE ⇌ H+ + Cl- + DCVG | cytosol_0 | 2.5.1.18 | kb|g.215939.CDS.1947 | -
1R glutathionyl 2R hydroxy 1 2 dihydronaphthalene glutathione lyase epoxide forming | GSH + (1S,2R)-Naphthalene epoxide ⇌ (1R)-Glutathionyl-(2R)-hydroxy-1,2-dihydronaphthalene | cytosol_0 | 2.5.1.18 | kb|g.215939.CDS.1947 | -
1 nitro 7 hydroxy 8 glutathionyl 7 8 dihydronaphthalene glutathione lyase epoxide forming | GSH + 1-Nitronaphthalene-7,8-oxide ⇌ 1-Nitro-7-hydroxy-8-glutathionyl-7,8-dihydronaphthalene | cytosol_0 | 2.5.1.18 | kb|g.215939.CDS.1947 | -
1 2 dibromoethane glutathione ethylenetransferase episulfonium forming | GSH + 1,2-Dibromoethane ⇌ H+ + 2 HBr + Glutathione episulfonium ion | cytosol_0 | 2.5.1.18 | kb|g.215939.CDS.1947 | -
2 bromoacetaldehyde glutathione S formylmethyltransferase | GSH + 2-Bromoacetaldehyde ⇌ H+ + HBr + S-(Formylmethyl)glutathione | cytosol_0 | 2.5.1.18 | kb|g.215939.CDS.1947 | -
1 nitro 7 glutathionyl 8 hydroxy 7 8 dihydronaphthalene glutathione lyase epoxide forming | GSH + 1-Nitronaphthalene-7,8-oxide ⇌ 1-Nitro-7-glutathionyl-8-hydroxy-7,8-dihydronaphthalene | cytosol_0 | 2.5.1.18 | kb|g.215939.CDS.1947 | -
1R hydroxy 2R glutathionyl 1 2 dihydronaphthalene glutathione lyase epoxide forming | GSH + (1R,2S)-Naphthalene epoxide ⇌ (1R)-Hydroxy-(2R)-glutathionyl-1,2-dihydronaphthalene | cytosol_0 | 2.5.1.18 | kb|g.215939.CDS.1947 | -
1 nitro 5 hydroxy 6 glutathionyl 5 6 dihydronaphthalene glutathione lyase epoxide forming | GSH + 1-Nitronaphthalene-5,6-oxide ⇌ 1-Nitro-5-hydroxy-6-glutathionyl-5,6-dihydronaphthalene | cytosol_0 | 2.5.1.18 | kb|g.215939.CDS.1947 | -
S 2 2 dichloro 1 hydroxyethyl glutathione 2 2 dichloroacetaldehyde lyase glutathione forming | GSH + 2,2-Dichloroacetaldehyde ⇌ S-(2,2-Dichloro-1-hydroxy)ethyl glutathione | cytosol_0 | 2.5.1.18 | kb|g.215939.CDS.1947 | -
1 nitro 5 glutathionyl 6 hydroxy 5 6 dihydronaphthalene glutathione lyase epoxide forming | GSH + 1-Nitronaphthalene-5,6-oxide ⇌ 1-Nitro-5-glutathionyl-6-hydroxy-5,6-dihydronaphthalene | cytosol_0 | 2.5.1.18 | kb|g.215939.CDS.1947 | -
3 4 dihydro 3 hydroxy 4 S glutathionyl bromobenzene glutathione lyase epoxide forming | GSH + Bromobenzene-3,4-oxide ⇌ 3,4-Dihydro-3-hydroxy-4-S-glutathionyl bromobenzene | cytosol_0 | 2.5.1.18 | kb|g.215939.CDS.1947 | -
1S hydroxy 2S glutathionyl 1 2 dihydronaphthalene glutathione lyase epoxide forming | GSH + (1S,2R)-Naphthalene epoxide ⇌ (1S)-Hydroxy-(2S)-glutathionyl-1,2-dihydronaphthalene | cytosol_0 | 2.5.1.18 | kb|g.215939.CDS.1947 | -
Trichloroethanol:NAD+ oxidoreductase | NADH + H+ + Chloral hydrate ⇌ H2O + NAD + Trichloroethanol | cytosol_0 | 1.1.1.1 | kb|g.215939.CDS.2402 or kb|g.215939.CDS.4694 | -
7 8 dihydro 7 hydroxy 8 S glutathionyl benzoapyrene hydrolase | GSH + Benzo[a]pyrene-7,8-diol ⇌ H2O + 7,8-Dihydro-7-hydroxy-8-S-glutathionyl-benzo[a]pyrene | cytosol_0 | 2.5.1.18 | kb|g.215939.CDS.1947 | -
2 3 dihydro 2 S glutathionyl 3 hydroxy bromobenzene glutathione lyase epoxide forming | GSH + Bromobenzene-2,3-oxide ⇌ 2,3-Dihydro-2-S-glutathionyl-3-hydroxy bromobenzene | cytosol_0 | 2.5.1.18 | kb|g.215939.CDS.1947 | -
4 5 dihydro 4 hydroxy 5 S glutathionyl benzoapyrene glutathione lyase epoxide forming | GSH + Benzo[a]pyrene-4,5-oxide ⇌ 4,5-Dihydro-4-hydroxy-5-S-glutathionyl-benzo[a]pyrene | cytosol_0 | 2.5.1.18 | kb|g.215939.CDS.1947 | -

Genes: kb|g.215939.CDS.1947, kb|g.215939.CDS.2402, kb|g.215939.CDS.4694